Organism: Bifidobacterium callimiconis. Proteins placed by automatic annotation (unreviewed entries).

Member: glucose-1-phosphate adenylyltransferase (EC 2.7.7.27). Genes: glgC (D2E23_0205, A0A430FI28)
  alpha-D-glucose 1-phosphate + ATP + H(+) = ADP-alpha-D-glucose + diphosphate [RHEA:12120]
Other members. Genes: glgB (D2E23_0291, A0A430FI55)

Pathway: glycogen biosynthesis (glycan biosynthesis) in Bifidobacterium callimiconis.
